C5-Branched dibasic acid metabolism - Lathyrus oleraceus (garden pea)
KEGG pathway psat00660
Organism: Lathyrus oleraceus (garden pea) (Eukaryotes > Plants > Eudicots > Pea family)
Derived from the reference map by orthology, which does not show that the pathway is active here.
Class: Metabolism > Carbohydrate metabolism

Isoleucine biosynthesis, pyruvate => 2-oxobutanoate (module M00535, partly present):
1) Pyruvate => (R)-2-Methylmalate. Reaction R07399. No gene is listed for this step.
2) (R)-2-Methylmalate <=> 2-Methylmaleate. (R)-2-Methylmalate <=> 2-Methylmaleate + H2O (R03896, EC 4.2.1.35). Catalysed by 3-isopropylmalate/(R)-2-methylmalate dehydratase large subunit: 127098345, 127130381; 3-isopropylmalate/(R)-2-methylmalate dehydratase small subunit: 127107604.
3) 2-Methylmaleate <=> D-erythro-3-Methylmalate. 2-Methylmaleate + H2O <=> D-erythro-3-Methylmalate (R03898, EC 4.2.1.35). Catalysed by 3-isopropylmalate/(R)-2-methylmalate dehydratase large subunit: 127098345, 127130381; 3-isopropylmalate/(R)-2-methylmalate dehydratase small subunit: 127107604.
4) D-erythro-3-Methylmalate <=> 2-Oxobutanoate. 2-Oxobutanoate + CO2 + NADH + H+ <=> D-erythro-3-Methylmalate + NAD+ (R00994, EC 1.1.1.85). Catalysed by 3-isopropylmalate dehydrogenase: 127087615.

Further reactions:
  Pyruvate => (S)-2-Acetolactate. (S)-2-Acetolactate + CO2 <=> 2 Pyruvate (R00226, EC 2.2.1.6). Catalysed by acetolactate synthase I/II/III large subunit: 127078355, 127078360, 127082392; acetolactate synthase I/III small subunit: 127108061.
